Protein glycosylation in Leptocoma aspasia

Class: Protein modification. Proteins placed by automatic annotation (unreviewed entries).

Member: alpha-1,3-mannosyl-glycoprotein 2-beta-N-acetylglucosaminyltransferase (EC 2.4.1.101). Genes: Mgat1 (LEPASP_R15005, A0A7L0VSU3)
  N(4)-(alpha-D-Man-(1->3)-[alpha-D-Man-(1->3)-[alpha-D-Man-(1->6)]-alpha-D-Man-(1->6)]-beta-D-Man-(1->4)-beta-D-GlcNAc-(1->4)-beta-D-GlcNAc)-L-asparaginyl-[protein] (N-glucan mannose isomer 5A1,2) + UDP-N-acetyl-alpha-D-glucosamine = N(4)-{beta-D-GlcNAc-(1->2)-alpha-D-Man-(1->3)-[alpha-D-Man-(1->3)-[alpha-D-Man-(1->6)]-alpha-D-Man-(1->6)]-beta-D-Man-(1->4)-beta-D-GlcNAc-(1->4)-beta-D-GlcNAc}-L-asparaginyl-[protein] + UDP + H(+) [RHEA:11456]
Member: D-ribitol-5-phosphate cytidylyltransferase (EC 2.7.7.40). Genes: Ispd (LEPASP_R08694, A0A7L0UZP3)
  D-ribitol 5-phosphate + CTP + H(+) = CDP-L-ribitol + diphosphate [RHEA:12456]
  D-ribulose 5-phosphate + CTP + H(+) = CDP-D-ribulose + diphosphate [RHEA:53612]
  D-ribose 5-phosphate + CTP + H(+) = CDP-D-ribose + diphosphate [RHEA:53872]
Member: alpha-1,6-mannosyl-glycoprotein 2-beta-N-acetylglucosaminyltransferase (EC 2.4.1.143). Genes: Mgat2 (LEPASP_R15021, A0A7L0VJ12)
  an N(4)-{beta-D-GlcNAc-(1->2)-alpha-D-Man-(1->3)-[alpha-D-Man-(1->6)]-beta-D-Man-(1->4)-beta-D-GlcNAc-(1->4)-beta-D-GlcNAc}-L-asparaginyl-[protein] + UDP-N-acetyl-alpha-D-glucosamine = N(4)-{beta-D-GlcNAc-(1->2)-alpha-D-Man-(1->3)-[beta-D-GlcNAc-(1->2)-alpha-D-Man-(1->6)]-beta-D-Man-(1->4)-beta-D-GlcNAc-(1->4)-beta-D-GlcNAc}-L-asparaginyl-[protein] + UDP + H(+) [RHEA:12941]
Member: glycoprotein 6-alpha-L-fucosyltransferase (EC 2.4.1.68). Genes: Fut8 (LEPASP_R08007, A0A7L0VIG6)
  N(4)-{beta-D-GlcNAc-(1->2)-alpha-D-Man-(1->3)-[beta-D-GlcNAc-(1->2)-alpha-D-Man-(1->6)]-beta-D-Man-(1->4)-beta-D-GlcNAc-(1->4)-beta-D-GlcNAc}-L-asparaginyl-[protein] + GDP-beta-L-fucose = an N(4)-{beta-D-GlcNAc-(1->2)-alpha-D-Man-(1->3)-[beta-D-GlcNAc-(1->2)-alpha-D-Man-(1->6)]-beta-D-Man-(1->4)-beta-D-GlcNAc-(1->4)-[alpha-L-Fuc-(1->6)]-beta-D-GlcNAc}-L-asparaginyl-[protein] + GDP + H(+) [RHEA:12985]
Member: UDP-N-acetylglucosamine--dolichyl-phosphate N-acetylglucosaminephosphotransferase (EC 2.7.8.15). Genes: Dpagt1 (LEPASP_R06270, A0A7L0V806)
  a di-trans,poly-cis-dolichyl phosphate + UDP-N-acetyl-alpha-D-glucosamine = an N-acetyl-alpha-D-glucosaminyl-diphospho-di-trans,poly-cis-dolichol + UMP [RHEA:13289]
Member: dolichyldiphosphatase (EC 3.6.1.43). Genes: Dolpp1 (LEPASP_R13141, A0A7L0VRQ4)
  a di-trans,poly-cis-dolichyl diphosphate + H2O = a di-trans,poly-cis-dolichyl phosphate + phosphate + H(+) [RHEA:14385]
Member: xylosylprotein 4-beta-galactosyltransferase (EC 2.4.1.133). Genes: B4galt7 (LEPASP_R12301, A0A7L0VQ96)
  3-O-(beta-D-xylosyl)-L-seryl-[protein] + UDP-alpha-D-galactose = 3-O-(beta-D-galactosyl-(1->4)-beta-D-xylosyl)-L-seryl-[protein] + UDP + H(+) [RHEA:15297]
Member: N-acetylgalactosaminide beta-1,3-galactosyltransferase (EC 2.4.1.122). Genes: C1galt1 (LEPASP_R08659, A0A7L0VMF5)
  an N-acetyl-alpha-D-galactosaminyl derivative + UDP-alpha-D-galactose = a beta-D-galactosyl-(1->3)-N-acetyl-alpha-D-galactosaminyl derivative + UDP + H(+) [RHEA:15621]
Member: alpha-1,6-mannosyl-glycoprotein 6-beta-N-acetylglucosaminyltransferase (EC 2.4.1.155). Genes: Mgat5_1 (LEPASP_R02022, A0A7L0UUW3), Mgat5b (LEPASP_R10905, A0A7L0V6U7)
  N(4)-{beta-D-GlcNAc-(1->2)-[beta-D-GlcNAc-(1->4)]-alpha-D-Man-(1->3)-[beta-D-GlcNAc-(1->2)-alpha-D-Man-(1->6)]-beta-D-Man-(1->4)-beta-D-GlcNAc-(1->4)-beta-D-GlcNAc}-L-asparaginyl-[protein] + UDP-N-acetyl-alpha-D-glucosamine = N(4)-{beta-D-GlcNAc-(1->2)-[beta-D-GlcNAc-(1->4)]-alpha-D-Man-(1->3)-[beta-D-GlcNAc-(1->2)-[beta-D-GlcNAc-(1->6)]-alpha-D-Man-(1->6)]-beta-D-Man-(1->4)-beta-D-GlcNAc-(1->4)-beta-D-GlcNAc}-L-asparaginyl-[protein] + UDP + H(+) [RHEA:16921]
Member: N-acetyllactosamine synthase (EC 2.4.1.90). Genes: B4galt1 (LEPASP_R14175, A0A7L0UQU0), B4galt2 (LEPASP_R00443, A0A7L0VG77), B4galt4 (LEPASP_R05640, A0A7L0VLF9)
  N-acetyl-D-glucosamine + UDP-alpha-D-galactose = beta-D-galactosyl-(1->4)-N-acetyl-D-glucosamine + UDP + H(+) [RHEA:17745]
Member: dolichyl-diphosphooligosaccharide--protein glycotransferase (EC 2.4.99.18). Genes: Stt3b (LEPASP_R02011, A0A7L0UZB7), Stt3a (LEPASP_R07729, A0A7L0VLD8)
  a di-trans,poly-cis-dolichyl diphosphooligosaccharide + L-asparaginyl-[protein] = N(4)-(oligosaccharide-(1->4)-N-acetyl-beta-D-glucosaminyl-(1->4)-N-acetyl-beta-D-glucosaminyl)-L-asparaginyl-[protein] + a di-trans,poly-cis-dolichyl diphosphate + H(+) [RHEA:22980]
Member: galactosylgalactosylxylosylprotein 3-beta-glucuronosyltransferase (EC 2.4.1.135). Genes: B3gat2 (LEPASP_R01259, A0A7L0VDI8), B3gat1_1 (LEPASP_R05037, A0A7L0VFQ5), B3gat1_0 (LEPASP_R05034, A0A7L0VFW3), B3gat1_2 (LEPASP_R14122, A0A7L0VLI8)
  3-O-(beta-D-galactosyl-(1->3)-beta-D-galactosyl-(1->4)-beta-D-xylosyl)-L-seryl-[protein] + UDP-alpha-D-glucuronate = 3-O-(beta-D-GlcA-(1->3)-beta-D-Gal-(1->3)-beta-D-Gal-(1->4)-beta-D-Xyl)-L-seryl-[protein] + UDP + H(+) [RHEA:24168]
Member: GDP-Man:Man2GlcNAc2-PP-dolichol alpha-1,6-mannosyltransferase (EC 2.4.1.257); GDP-Man:Man1GlcNAc2-PP-dolichol alpha-1,3-mannosyltransferase (EC 2.4.1.132). Genes: Alg2 (LEPASP_R14426, A0A7L0VGY3)
  an alpha-D-Man-(1->3)-beta-D-Man-(1->4)-beta-D-GlcNAc-(1->4)-alpha-D-GlcNAc-diphospho-di-trans,poly-cis-dolichol + GDP-alpha-D-mannose = an alpha-D-Man-(1->3)-[alpha-D-Man-(1->6)]-beta-D-Man-(1->4)-beta-D-GlcNAc-(1->4)-alpha-D-GlcNAc-diphospho-di-trans,poly-cis-dolichol + GDP + H(+) [RHEA:29519]
  a beta-D-Man-(1->4)-beta-D-GlcNAc-(1->4)-alpha-D-GlcNAc-diphospho-di-trans,poly-cis-dolichol + GDP-alpha-D-mannose = an alpha-D-Man-(1->3)-beta-D-Man-(1->4)-beta-D-GlcNAc-(1->4)-alpha-D-GlcNAc-diphospho-di-trans,poly-cis-dolichol + GDP + H(+) [RHEA:29515]
Member: GDP-Man:Man3GlcNAc2-PP-dolichol alpha-1,2-mannosyltransferase (EC 2.4.1.131). Genes: Alg11 (LEPASP_R02390, A0A7L0UVY0)
  an alpha-D-Man-(1->3)-[alpha-D-Man-(1->6)]-beta-D-Man-(1->4)-beta-D-GlcNAc-(1->4)-alpha-D-GlcNAc-diphospho-di-trans,poly-cis-dolichol + 2 GDP-alpha-D-mannose = an alpha-D-Man-(1->2)-alpha-D-Man-(1->2)-alpha-D-Man-(1->3)-[alpha-D-Man-(1->6)]-beta-D-Man-(1->4)-beta-D-GlcNAc-(1->4)-alpha-D-GlcNAc-diphospho-di-trans,poly-cis-dolichol + 2 GDP + 2 H(+) [RHEA:29523]
Member: dolichyl-P-Man:Man5GlcNAc2-PP-dolichol alpha-1,3-mannosyltransferase (EC 2.4.1.258). Genes: Alg3 (LEPASP_R14755, A0A7L0VPF6)
  an alpha-D-Man-(1->2)-alpha-D-Man-(1->2)-alpha-D-Man-(1->3)-[alpha-D-Man-(1->6)]-beta-D-Man-(1->4)-beta-D-GlcNAc-(1->4)-alpha-D-GlcNAc-diphospho-di-trans,poly-cis-dolichol + a di-trans,poly-cis-dolichyl beta-D-mannosyl phosphate = an alpha-D-Man-(1->2)-alpha-D-Man-(1->2)-alpha-D-Man-(1->3)-[alpha-D-Man-(1->3)-alpha-D-Man-(1->6)]-beta-D-Man-(1->4)-beta-D-GlcNAc-(1->4)-alpha-D-GlcNAc-diphospho-di-trans,poly-cis-dolichol + a di-trans,poly-cis-dolichyl phosphate + H(+) [RHEA:29527]
Member: dolichyl-P-Man:Man7GlcNAc2-PP-dolichol alpha-1,6-mannosyltransferase (EC 2.4.1.260). Genes: Alg12 (LEPASP_R13409, A0A7L0VFK8)
  an alpha-D-Man-(1->2)-alpha-D-Man-(1->2)-alpha-D-Man-(1->3)-[alpha-D-Man-(1->2)-alpha-D-Man-(1->3)-alpha-D-Man-(1->6)]-beta-D-Man-(1->4)-beta-D-GlcNAc-(1->4)-alpha-D-GlcNAc-diphospho-di-trans,poly-cis-dolichol + a di-trans,poly-cis-dolichyl beta-D-mannosyl phosphate = an alpha-D-Man-(1->2)-alpha-D-Man-(1->2)-alpha-D-Man-(1->3)-[alpha-D-Man-(1->2)-alpha-D-Man-(1->3)-[alpha-D-Man-(1->6)]-alpha-D-Man-(1->6)]-beta-D-Man-(1->4)-beta-D-GlcNAc-(1->4)-alpha-D-GlcNAc-diphospho-di-trans,poly-cis-dolichol + a di-trans,poly-cis-dolichyl phosphate + H(+) [RHEA:29535]
Member: dolichyl-P-Glc:Man9GlcNAc2-PP-dolichol alpha-1,3-glucosyltransferase (EC 2.4.1.267). Genes: Alg6 (LEPASP_R08150, A0A7L0VPD9)
  an alpha-D-Man-(1->2)-alpha-D-Man-(1->2)-alpha-D-Man-(1->3)-[alpha-D-Man-(1->2)-alpha-D-Man-(1->3)-[alpha-D-Man-(1->2)-alpha-D-Man-(1->6)]-alpha-D-Man-(1->6)]-beta-D-Man-(1->4)-beta-D-GlcNAc-(1->4)-alpha-D-GlcNAc-diphospho-di-trans,poly-cis-dolichol + a di-trans,poly-cis-dolichyl beta-D-glucosyl phosphate = an alpha-D-Glc-(1->3)-alpha-D-Man-(1->2)-alpha-D-Man-(1->2)-alpha-D-Man-(1->3)-[alpha-D-Man-(1->2)-alpha-D-Man-(1->3)-[alpha-D-Man-(1->2)-alpha-D-Man-(1->6)]-alpha-D-Man-(1->6)]-beta-D-Man-(1->4)-beta-D-GlcNAc-(1->4)-alpha-D-GlcNAc-diphospho-di-trans,poly-cis-dolichol + a di-trans,poly-cis-dolichyl phosphate + H(+) [RHEA:30635]
Member: glucosylceramide beta-1,4-galactosyltransferase (EC 2.4.1.274). Genes: B4galt5 (LEPASP_R00637, A0A7L0UV62), B4galt6 (LEPASP_R02763, A0A7L0VRI2)
  a beta-D-glucosyl-(1<->1')-N-acylsphing-4-enine + UDP-alpha-D-galactose = a beta-D-Gal-(1->4)-beta-D-Glc-(1<->1)-Cer(d18:1(4E)) + UDP + H(+) [RHEA:31495]
Member: protein O-mannose beta-1,4-N-acetylglucosaminyltransferase (EC 2.4.1.312). Genes: Pomgnt2 (LEPASP_R02793, A0A7L0VHI9)
  3-O-(alpha-D-mannosyl)-L-threonyl-[protein] + UDP-N-acetyl-alpha-D-glucosamine = 3-O-(N-acetyl-beta-D-glucosaminyl-(1->4)-alpha-D-mannosyl)-L-threonyl-[protein] + UDP + H(+) [RHEA:37663]
Member: polypeptide N-acetylgalactosaminyltransferase (EC 2.4.1.41). Genes: Galnt2 (LEPASP_R06752, A0A7L0UV99), Galnt14 (LEPASP_R00403, A0A7L0V4T9), Galnt11 (LEPASP_R01087, A0A7L0VDG6), Galnt3 (LEPASP_R03135, A0A7L0VE42), Galnt10 (LEPASP_R08061, A0A7L0VJX7), Galnt6 (LEPASP_R10423, A0A7L0VLF4), Galnt16 (LEPASP_R10551, A0A7L0VMK5), Galntl6 (LEPASP_R08554, A0A7L0VSV9)
  L-threonyl-[protein] + UDP-N-acetyl-alpha-D-galactosamine = a 3-O-[N-acetyl-alpha-D-galactosaminyl]-L-threonyl-[protein] + UDP + H(+) [RHEA:52424]
  L-seryl-[protein] + UDP-N-acetyl-alpha-D-galactosamine = a 3-O-[N-acetyl-alpha-D-galactosaminyl]-L-seryl-[protein] + UDP + H(+) [RHEA:23956]
Member: ditrans,polycis-polyprenyl diphosphate synthase [(2E,6E)-farnesyl diphosphate specific] (EC 2.5.1.87). Genes: Nus1 (LEPASP_R07865, A0A7L0V1S2)
  n isopentenyl diphosphate + (2E,6E)-farnesyl diphosphate = a di-trans,poly-cis-polyprenyl diphosphate + n diphosphate [RHEA:53008]
Member: dolichyl-phosphate-mannose--protein mannosyltransferase (EC 2.4.1.109). Genes: Pomt1 (LEPASP_R03169, A0A7L0UYE9)
  a di-trans,poly-cis-dolichyl beta-D-mannosyl phosphate + L-threonyl-[protein] = 3-O-(alpha-D-mannosyl)-L-threonyl-[protein] + a di-trans,poly-cis-dolichyl phosphate + H(+) [RHEA:53396]
  a di-trans,poly-cis-dolichyl beta-D-mannosyl phosphate + L-seryl-[protein] = 3-O-(alpha-D-mannosyl)-L-seryl-[protein] + a di-trans,poly-cis-dolichyl phosphate + H(+) [RHEA:17377]
Member. Genes: Pomgnt1 (LEPASP_R00776, A0A7L0UXE3)
  3-O-(alpha-D-mannosyl)-L-threonyl-[protein] + UDP-N-acetyl-alpha-D-glucosamine = 3-O-(N-acetyl-beta-D-glucosaminyl-(1->2)-alpha-D-mannosyl)-L-threonyl-[protein] + UDP + H(+) [RHEA:54128]
Member. Genes: Fut7 (LEPASP_R03994, A0A7L0VKV7)
  an N-acetyl-alpha-neuraminyl-(2->3)-beta-D-galactosyl-(1->4)-N-acetyl-beta-D-glucosaminyl derivative + GDP-beta-L-fucose = an alpha-Neu5Ac-(2->3)-beta-D-Gal-(1->4)-[alpha-L-Fuc-(1->3)]-beta-D-GlcNAc derivative + GDP + H(+) [RHEA:56076]
Member: 4-galactosyl-N-acetylglucosaminide 3-alpha-L-fucosyltransferase (EC 2.4.1.152). Genes: Fut9 (LEPASP_R15035, A0A7L0V8F1)
  an N-acetyl-alpha-neuraminyl-(2->3)-beta-D-galactosyl-(1->4)-N-acetyl-beta-D-glucosaminyl derivative + GDP-beta-L-fucose = an alpha-Neu5Ac-(2->3)-beta-D-Gal-(1->4)-[alpha-L-Fuc-(1->3)]-beta-D-GlcNAc derivative + GDP + H(+) [RHEA:56076]
  a beta-D-galactosyl-(1->4)-N-acetyl-beta-D-glucosaminyl derivative + GDP-beta-L-fucose = a beta-D-galactosyl-(1->4)-[alpha-L-fucosyl-(1->3)]-N-acetyl-beta-D-glucosaminyl derivative + GDP + H(+) [RHEA:14257]
  a neolactoside nLc4Cer + GDP-beta-L-fucose = a neolactoside III(3)-alpha-Fuc-nLc4Cer + GDP + H(+) [RHEA:48376]
  an alpha-Neu5Ac-(2->3)-beta-D-Gal-(1->4)-beta-D-GlcNAc-(1->3)-beta-D-Gal-(1->4)-beta-D-GlcNAc derivative + GDP-beta-L-fucose = an alpha-Neu5Ac-(2->3)-beta-D-Gal-(1->4)-beta-D-GlcNAc-(1->3)-beta-D-Gal-(1->4)-[alpha-L-Fuc-(1->3)]-beta-D-GlcNAc derivative + GDP + H(+) [RHEA:68044]
  beta-D-Gal-(1->4)-beta-D-GlcNAc-(1->3)-beta-D-Gal-(1->4)-D-Glc + GDP-beta-L-fucose = beta-D-Gal-(1->4)-[alpha-L-Fuc-(1->3)]-beta-D-GlcNAc-(1->3)-beta-D-Gal-(1->4)-D-Glc + GDP + H(+) [RHEA:77187]
  alpha-D-galactosyl-(1->3)-beta-D-galactosyl-(1->4)-N-acetyl-beta-D-glucosaminyl-(1->3)-beta-D-galactosyl-(1->4)-beta-D-glucosyl-(1<->1')-ceramide + GDP-beta-L-fucose = a neolactoside IV(3)-alpha-Gal,III(3)-alpha-Fuc-nLc4Cer + GDP + H(+) [RHEA:48380]
  an alpha-L-Fuc-(1->2)-beta-D-Gal-(1->4)-beta-D-GlcNAc derivative + GDP-beta-L-fucose = an alpha-L-Fuc-(1->2)-beta-D-Gal-(1->4)-[alpha-L-Fuc-(1->3)]-beta-D-GlcNAc derivative + GDP + H(+) [RHEA:77191]
  alpha-N-glycoloylneuraminosyl-(2->3)-beta-D-galactosyl-(1->4)-N-acetyl-beta-D-glucosaminyl-(1->3)-beta-D-galactosyl-(1->4)-N-acetyl-beta-D-glucosaminyl-(1->3)-beta-D-galactosyl-(1->4)-beta-D-glucosyl-(1<->1')-ceramide + GDP-beta-L-fucose = alpha-N-glycoloylneuraminosyl-(2->3)-beta-D-galactosyl-(1->4)-N-acetyl-beta-D-glucosaminyl-(1->3)-beta-D-galactosyl-(1->4)-[alpha-L-fucosyl-(1->3)]-N-acetyl-beta-D-glucosaminyl-(1->3)-beta-D-galactosyl-(1->4)-beta-D-glucosyl-(1<->1')-ceramide + GDP + H(+) [RHEA:48388]
Member: 4-galactosyl-N-acetylglucosaminide 3-alpha-L-fucosyltransferase (EC 2.4.1.152); 3-galactosyl-N-acetylglucosaminide 4-alpha-L-fucosyltransferase (EC 2.4.1.65). Genes: Fut6 (LEPASP_R05240, A0A7L0UVS4)
  an N-acetyl-alpha-neuraminyl-(2->3)-beta-D-galactosyl-(1->4)-N-acetyl-beta-D-glucosaminyl derivative + GDP-beta-L-fucose = an alpha-Neu5Ac-(2->3)-beta-D-Gal-(1->4)-[alpha-L-Fuc-(1->3)]-beta-D-GlcNAc derivative + GDP + H(+) [RHEA:56076]
  a beta-D-galactosyl-(1->4)-N-acetyl-beta-D-glucosaminyl derivative + GDP-beta-L-fucose = a beta-D-galactosyl-(1->4)-[alpha-L-fucosyl-(1->3)]-N-acetyl-beta-D-glucosaminyl derivative + GDP + H(+) [RHEA:14257]
  an alpha-Neu5Ac-(2->3)-beta-D-Gal-(1->4)-beta-D-GlcNAc-(1->3)-beta-D-Gal-(1->4)-[alpha-L-Fuc-(1->3)]-beta-D-GlcNAc derivative + GDP-beta-L-fucose = an alpha-Neu5Ac-(2->3)-beta-D-Gal-(1->4)-[alpha-L-Fuc-(1->3)]-beta-D-GlcNAc-(1->3)-beta-D-Gal-(1->4)-[alpha-L-Fuc-(1->3)]-beta-D-GlcNAc derivative + GDP + H(+) [RHEA:52864]
  beta-D-galactosyl-(1->4)-N-acetyl-D-glucosamine + GDP-beta-L-fucose = beta-D-galactosyl-(1->4)-[alpha-L-fucosyl-(1->3)]-N-acetyl-D-glucosamine + GDP + H(+) [RHEA:62824]
  a beta-D-galactosyl-(1->3)-N-acetyl-beta-D-glucosaminyl derivative + GDP-beta-L-fucose = a beta-D-galactosyl-(1->3)-[alpha-L-fucosyl-(1->4)]-N-acetyl-beta-D-glucosaminyl derivative + GDP + H(+) [RHEA:23628]
  an alpha-Neu5Ac-(2->3)-beta-D-Gal-(1->3)-D-GlcNAc derivative + GDP-beta-L-fucose = an alpha-Neu5Ac-(2->3)-beta-D-Gal-(1->3)-[alpha-L-Fuc-(1->4)]-beta-D-GlcNAc derivative + GDP + H(+) [RHEA:62904]
Member: 4-galactosyl-N-acetylglucosaminide 3-alpha-L-fucosyltransferase (EC 2.4.1.152). Genes: Fut4 (LEPASP_R13899, A0A7L0V1C8)
  an N-acetyl-alpha-neuraminyl-(2->3)-beta-D-galactosyl-(1->4)-N-acetyl-beta-D-glucosaminyl derivative + GDP-beta-L-fucose = an alpha-Neu5Ac-(2->3)-beta-D-Gal-(1->4)-[alpha-L-Fuc-(1->3)]-beta-D-GlcNAc derivative + GDP + H(+) [RHEA:56076]
  a beta-D-galactosyl-(1->4)-N-acetyl-beta-D-glucosaminyl derivative + GDP-beta-L-fucose = a beta-D-galactosyl-(1->4)-[alpha-L-fucosyl-(1->3)]-N-acetyl-beta-D-glucosaminyl derivative + GDP + H(+) [RHEA:14257]
  an alpha-Neu5Ac-(2->3)-beta-D-Gal-(1->4)-beta-D-GlcNAc-(1->3)-beta-D-Gal-(1->4)-beta-D-GlcNAc derivative + GDP-beta-L-fucose = an alpha-Neu5Ac-(2->3)-beta-D-Gal-(1->4)-beta-D-GlcNAc-(1->3)-beta-D-Gal-(1->4)-[alpha-L-Fuc-(1->3)]-beta-D-GlcNAc derivative + GDP + H(+) [RHEA:68044]
  an alpha-Neu5Ac-(2->3)-beta-D-Gal-(1->4)-beta-D-GlcNAc6S derivative + GDP-beta-L-fucose = an alpha-Neu5Ac-(2->3)-beta-D-Gal-(1->4)-[alpha-L-Fuc-(1->3)]-beta-D-GlcNAc6S derivative + GDP + H(+) [RHEA:62004]
Member. Genes: Uggt1 (LEPASP_R07207, A0A7L0VSD6)
  N(4)-(alpha-D-Man-(1->2)-alpha-D-Man-(1->2)-alpha-D-Man-(1->3)-[alpha-D-Man-(1->2)-alpha-D-Man-(1->3)-[alpha-D-Man-(1->2)-alpha-D-Man-(1->6)]-alpha-D-Man-(1->6)]-beta-D-Man-(1->4)-beta-D-GlcNAc-(1->4)-beta-D-GlcNAc)-L-asparaginyl-[protein] (N-glucan mannose isomer 9A1,2,3B1,2,3) + UDP-alpha-D-glucose = N(4)-(alpha-D-Glc-(1->3)-alpha-D-Man-(1->2)-alpha-D-Man-(1->2)-alpha-D-Man-(1->3)-[alpha-D-Man-(1->2)-alpha-D-Man-(1->3)-[alpha-D-Man-(1->2)-alpha-D-Man-(1->6)]-alpha-D-Man-(1->6)]-beta-D-Man-(1->4)-beta-D-GlcNAc-(1->4)-beta-D-GlcNAc)-L-asparaginyl-[protein] + UDP + H(+) [RHEA:61304]
Member: peptide-O-fucosyltransferase (EC 2.4.1.221). Genes: Pofut1_0 (LEPASP_R06318, A0A7L0URA5), Fut11 (LEPASP_R06429, A0A7L0V5G6), Fut10 (LEPASP_R04349, A0A7L0VJE2)
  L-seryl-[protein] + GDP-beta-L-fucose = 3-O-(alpha-L-fucosyl)-L-seryl-[protein] + GDP + H(+) [RHEA:63644]
  L-threonyl-[protein] + GDP-beta-L-fucose = 3-O-(alpha-L-fucosyl)-L-threonyl-[protein] + GDP + H(+) [RHEA:70491]
Member: peptide-O-fucosyltransferase (EC 2.4.1.221). Genes: Pofut1_1 (LEPASP_R06319, A0A7L0UT80)
  L-threonyl-[protein] + GDP-beta-L-fucose = 3-O-(alpha-L-fucosyl)-L-threonyl-[protein] + GDP + H(+) [RHEA:70491]
  L-seryl-[protein] + GDP-beta-L-fucose = 3-O-(alpha-L-fucosyl)-L-seryl-[protein] + GDP + H(+) [RHEA:63644]
Member: polyprenal reductase (EC 1.3.1.94); 3-oxo-5alpha-steroid 4-dehydrogenase (NADP(+)) (EC 1.3.1.22). Genes: Srd5a3 (LEPASP_R01908, A0A7L0UWF8)
  a di-trans,poly-cis-dolichal + NADP(+) = a di-trans,poly-cis-polyprenal + NADPH + H(+) [RHEA:80727]
  a 3-oxo-5alpha-steroid + NADP(+) = a 3-oxo-Delta(4)-steroid + NADPH + H(+) [RHEA:54384]
  17beta-hydroxy-5alpha-androstan-3-one + NADP(+) = testosterone + NADPH + H(+) [RHEA:50820]
  androst-4-ene-3,17-dione + NADPH + H(+) = 5alpha-androstan-3,17-dione + NADP(+) [RHEA:50816]
Other members. Genes: Alg8 (LEPASP_R10382, A0A7L0UQR1), Dpm3 (LEPASP_R14931, A0A7L0V067), Galnt1 (LEPASP_R11426, A0A7L0V235), Ogt (LEPASP_R12124, A0A7L0V318), Galnt5 (LEPASP_R07367, A0A7L0V3F5), Galnt9 (LEPASP_R02837, A0A7L0V467), Rpn2 (LEPASP_R08974, A0A7L0V4B1), Dad1 (LEPASP_R10332, A0A7L0V6Y9), Rpn1 (LEPASP_R12054, A0A7L0V7S3), Tmtc3 (LEPASP_R08795, A0A7L0V9I1), Galnt13 (LEPASP_R12398, A0A7L0VBC8), Ext1 (LEPASP_R11839, A0A7L0VD47), Pomt2 (LEPASP_R14643, A0A7L0VDA9), Galnt15 (LEPASP_R04516, A0A7L0VFY7), Tmtc2 (LEPASP_R14433, A0A7L0VH17), Ostc (LEPASP_R10789, A0A7L0VJS8), B4galt3 (LEPASP_R14121, A0A7L0VL01), Alg9 (LEPASP_R12770, A0A7L0VLY3), Dpm2 (LEPASP_R03525, A0A7L0VPB7), Magt1 (LEPASP_R04361, A0A7L0VRK6), Galnt7 (LEPASP_R08556, A0A7L0VSY0), Ddost (LEPASP_R10805, A0A7L0VTX1), Galnt17 (LEPASP_R08741, A0A7L0VUW7), Tmtc4 (LEPASP_R07546, A0A7L0VVQ6)
